One subsystem of 1000568.3 (emmamglass/ProbioticsAndWomensHealth), a genome-scale metabolic model of Megasphaera lornae: 6 reactions and 12 genes.
The model file names no subsystems; reactions are grouped by the subsystem or pathway that their identifiers have in BiGG, VMH, KEGG or MetaCyc, so a group may be only a fragment of its pathway.
The model names genes by KEGG entries, such as meg:DKB62_07565. These are probably homologs, not this organism's own genes.

- 2-Hydroxybutyrate + NAD <-> NADH + H+ + 2-Oxobutyrate in the cytosol. 2-Hydroxybutyrate:NAD+ oxidoreductase (EC 1.1.1.27), encoded by meg:DKB62_07565 or mhw:ACT01_00410.
- CoA + 2-Oxobutyrate <-> Formate + Propionyl-CoA in the cytosol. 2-Oxobutanoate formate lyase (EC 2.3.1.-, 2.3.1.54), encoded by cno:NT01CX_0385 or fpra:CG447_11900 or fpa:FPR_12470.
- Phosphate + Propionyl-CoA <-> CoA + Propionyl phosphate in the cytosol. PTAALT-RXN (EC 2.3.1.-, 2.3.1.222, 2.3.1.8), encoded by med:MELS_0670.
- Propionate + ATP <-> Propionyl phosphate + ADP in the cytosol. ATP:propanoate phosphotransferase (EC 2.7.2.1, 2.7.2.15), encoded by meg:DKB62_10655.
- Lactoyl-CoA + Propionate <-> Propionyl-CoA + L-Lactate in the cytosol. Lactoyl-Coa:Propanoate Coa-Transferase (EC 2.8.3.-, 2.8.3.1), encoded by meg:DKB62_04050 or med:MELS_1631 or meg:DKB62_04080.
- Lactoyl-CoA <-> H2O + Acrylyl-CoA in the cytosol. Lactoyl-CoA hydro-lyase (EC 4.2.1.54), encoded by med:MELS_0745 or med:MELS_0746.

Genes: meg:DKB62_07565, mhw:ACT01_00410, meg:DKB62_10655, cno:NT01CX_0385, fpra:CG447_11900, fpa:FPR_12470, med:MELS_0670, med:MELS_0745, med:MELS_0746, meg:DKB62_04050, med:MELS_1631, meg:DKB62_04080

Subsystem: Propanoate metabolism